D-alanine biosynthesis in Pseudoflavonifractor capillosus ATCC 29799

Class: Amino-acid biosynthesis. Proteins placed by automatic annotation (unreviewed entries).

Sub-pathway: D-alanine from L-alanine
Step 1 of 1: alanine racemase (EC 5.1.1.1). Genes: alr (BACCAP_04155, A6P0Y9), alr (BACCAP_04183, A6P116)
  L-alanine = D-alanine [RHEA:20249]
